Organism: Fusarium heterosporum. Proteins placed by automatic annotation (unreviewed entries).

Sub-pathway: (S)-dihydroorotate from bicarbonate
Step 2 of 3: aspartate carbamoyltransferase (EC 2.1.3.2); carbamoyl-phosphate synthase (glutamine-hydrolyzing) (EC 6.3.5.5); carbamoyl-phosphate synthase (ammonia) (EC 6.3.4.16); glutaminase (EC 3.5.1.2). Genes: FHETE_4319 (A0A8H5TGT5)
  carbamoyl phosphate + L-aspartate = N-carbamoyl-L-aspartate + phosphate + H(+) [RHEA:20013]
  hydrogencarbonate + L-glutamine + 2 ATP + H2O = carbamoyl phosphate + L-glutamate + 2 ADP + phosphate + 2 H(+) [RHEA:18633]
  hydrogencarbonate + NH4(+) + 2 ATP = carbamoyl phosphate + 2 ADP + phosphate + 2 H(+) [RHEA:18029]
  L-glutamine + H2O = L-glutamate + NH4(+) [RHEA:15889]

Sub-pathway: UMP from orotate
Step 1 of 2: orotate phosphoribosyltransferase (EC 2.4.2.10). Genes: FHETE_6361 (A0A8H5TBW7)
  orotidine 5'-phosphate + diphosphate = orotate + 5-phospho-alpha-D-ribose 1-diphosphate [RHEA:10380]

Not placed at a step:
Member: dihydroorotate oxidase (fumarate) (EC 1.3.98.1). Genes: FHETE_6901 (A0A8H5WLZ4)
  (S)-dihydroorotate + fumarate = orotate + succinate [RHEA:30059]
Other members. Genes: FHETE_6407 (A0A8H5T5H4), FHETE_1560 (A0A8H5U0T8)

Pathway: UMP biosynthesis via de novo pathway (pyrimidine metabolism) in Fusarium heterosporum.
